MapMan bin: Photosynthesis > calvin cycle > ribulose-1,5-bisphosphat carboxylase/oxygenase (RuBisCo) activity > RuBisCo heterodimer > small subunit
Species: Schrenkiella parvula
Database: MapMan bin assignment (PLAZA 5.0)
Identifier: 1.2.1.1.2
Parent bin: Photosynthesis > calvin cycle > ribulose-1,5-bisphosphat carboxylase/oxygenase (RuBisCo) activity > RuBisCo heterodimer

Genes assigned to this bin (1):
- Sp5g22020
